MapMan bin: Lipid metabolism > sphingolipid metabolism > ceramide biosynthesis > serine C-palmitoyltransferase activity > serine C-palmitoyltransferase complex > catalytic subunit LCB1
Species: Cucumis sativus
Database: MapMan bin assignment (MapMan store resource 536)
Identifier: 5.4.1.1.1.1
Parent bin: Lipid metabolism > sphingolipid metabolism > ceramide biosynthesis > serine C-palmitoyltransferase activity > serine C-palmitoyltransferase complex

Genes assigned to this bin (1):
- csav3_2g026490
